Organism: Novosphingobium fluoreni. Proteins placed by automatic annotation (unreviewed entries).

Member: glucosamine-1-phosphate N-acetyltransferase (EC 2.3.1.157); UDP-N-acetylglucosamine diphosphorylase (EC 2.7.7.23). Genes: glmU (GGR39_002851, A0A7W6C0B2)
  alpha-D-glucosamine 1-phosphate + acetyl-CoA = N-acetyl-alpha-D-glucosamine 1-phosphate + CoA + H(+) [RHEA:13725]
  N-acetyl-alpha-D-glucosamine 1-phosphate + UTP + H(+) = UDP-N-acetyl-alpha-D-glucosamine + diphosphate [RHEA:13509]

Pathway: LPS lipid A biosynthesis (bacterial outer membrane biogenesis) in Novosphingobium fluoreni.
